L-histidine biosynthesis in Georgenia ruanii

Class: Amino-acid biosynthesis. Proteins placed by automatic annotation (unreviewed entries).

Sub-pathway: L-histidine from 5-phospho-alpha-D-ribose 1-diphosphate
Step 1 of 9: ATP phosphoribosyltransferase (EC 2.4.2.17). Genes: hisG (GB882_08490, A0A7J9UWH4)
  1-(5-phospho-beta-D-ribosyl)-ATP + diphosphate = 5-phospho-alpha-D-ribose 1-diphosphate + ATP [RHEA:18473]
Step 2 of 9: phosphoribosyl-ATP diphosphatase (EC 3.6.1.31). Genes: hisE (GB882_08495, A0A7J9UYF4)
  1-(5-phospho-beta-D-ribosyl)-ATP + H2O = 1-(5-phospho-beta-D-ribosyl)-5'-AMP + diphosphate + H(+) [RHEA:22828]
Step 3 of 9: phosphoribosyl-AMP cyclohydrolase (EC 3.5.4.19); phosphoribosyl-ATP diphosphatase (EC 3.6.1.31). Genes: hisI (GB882_15785, A0A7J9UZR2)
  1-(5-phospho-beta-D-ribosyl)-5'-AMP + H2O = 1-(5-phospho-beta-D-ribosyl)-5-[(5-phospho-beta-D-ribosylamino)methylideneamino]imidazole-4-carboxamide [RHEA:20049]
  1-(5-phospho-beta-D-ribosyl)-ATP + H2O = 1-(5-phospho-beta-D-ribosyl)-5'-AMP + diphosphate + H(+) [RHEA:22828]
Step 4 of 9: 1-(5-phosphoribosyl)-5-[(5-phosphoribosylamino)methylideneamino]imidazole-4-carboxamide isomerase (EC 5.3.1.16). Genes: priA (GB882_16590, A0A7J9V107)
  1-(5-phospho-beta-D-ribosyl)-5-[(5-phospho-beta-D-ribosylamino)methylideneamino]imidazole-4-carboxamide = 5-[(5-phospho-1-deoxy-D-ribulos-1-ylimino)methylamino]-1-(5-phospho-beta-D-ribosyl)imidazole-4-carboxamide [RHEA:15469]
Step 5 of 9: imidazole glycerol-phosphate synthase (EC 4.3.2.10). Genes: hisF (GB882_15805, A0A7J9UZR7)
  5-[(5-phospho-1-deoxy-D-ribulos-1-ylimino)methylamino]-1-(5-phospho-beta-D-ribosyl)imidazole-4-carboxamide + L-glutamine = D-erythro-1-(imidazol-4-yl)glycerol 3-phosphate + 5-amino-1-(5-phospho-beta-D-ribosyl)imidazole-4-carboxamide + L-glutamate + H(+) [RHEA:24793]
Step 5 of 9: imidazole glycerol-phosphate synthase (EC 4.3.2.10); glutaminase (EC 3.5.1.2). Genes: hisH (GB882_16595, A0A7J9V2W9)
  5-[(5-phospho-1-deoxy-D-ribulos-1-ylimino)methylamino]-1-(5-phospho-beta-D-ribosyl)imidazole-4-carboxamide + L-glutamine = D-erythro-1-(imidazol-4-yl)glycerol 3-phosphate + 5-amino-1-(5-phospho-beta-D-ribosyl)imidazole-4-carboxamide + L-glutamate + H(+) [RHEA:24793]
  L-glutamine + H2O = L-glutamate + NH4(+) [RHEA:15889]
Step 6 of 9: imidazoleglycerol-phosphate dehydratase (EC 4.2.1.19). Genes: hisB (GB882_16600, A0A7J9V093)
  D-erythro-1-(imidazol-4-yl)glycerol 3-phosphate = 3-(imidazol-4-yl)-2-oxopropyl phosphate + H2O [RHEA:11040]
Step 7 of 9: histidinol-phosphate transaminase (EC 2.6.1.9). Genes: hisC (GB882_16605, A0A7J9V0A0)
  L-histidinol phosphate + 2-oxoglutarate = 3-(imidazol-4-yl)-2-oxopropyl phosphate + L-glutamate [RHEA:23744]
Step 8 of 9: histidinol-phosphatase (EC 3.1.3.15). Genes: hisN (GB882_03595, A0A7J9USY7)
  L-histidinol phosphate + H2O = L-histidinol + phosphate [RHEA:14465]
Step 9 of 9: histidinol dehydrogenase (EC 1.1.1.23). Genes: hisD (GB882_16630, A0A7J9V083)
  L-histidinol + 2 NAD(+) + H2O = L-histidine + 2 NADH + 3 H(+) [RHEA:20641]

Not placed at a step:
Other members. Genes: GB882_04920 (A0A7J9UVT9)
